pyridoxal 5'-phosphate salvage II (plants)

Organism: Ricinus communis
Source: CastorbeanCyc enzyme list, placed on PMN pathways by enzyme name (computationally predicted pathway/genome database)

Steps:
1. pyridoxine 5'-phosphate + H2O => pyridoxine + phosphate (EC 3.1.3.74; RXN-14181; location: periplasm (sensu Gram-negative Bacteria))
   no enzyme is linked to this step in the database
   follows step 2
2. ATP + pyridoxine => H+ + ADP + pyridoxine 5'-phosphate (EC 2.7.1.35; PNKIN-RXN)
   no enzyme is linked to this step in the database
   follows step 3, 4
3. dioxygen + pyridoxine 5'-phosphate => hydrogen peroxide + pyridoxal 5'-phosphate (EC 1.4.3.5; PNPOXI-RXN)
   enzyme: pyridoxine 5'-phosphate oxidase, encoded by 29908.T000168, 29742.T000021
   follows step 4, 5
4. H+ + NADPH + pyridoxal <=> NADP+ + pyridoxine (EC 1.1.1.65; PYRIDOXINE-4-DEHYDROGENASE-RXN)
   enzyme: pyridoxine 4-dehydrogenase, encoded by 30089.T000021, 29634.T000090, 30476.T000001
   follows step 5
5. pyridoxal + ATP => pyridoxal 5'-phosphate + H+ + ADP (EC 2.7.1.35; PYRIDOXKIN-RXN)
   enzyme: pyridoxal kinase, encoded by 30099.T000112
   follows step 9, 3
6. pyridoxamine 5'-phosphate + H2O => pyridoxamine + phosphate (EC 3.1.3.74; RXN-14046)
   no enzyme is linked to this step in the database
   follows step 8, 7
7. ATP + pyridoxamine => H+ + ADP + pyridoxamine 5'-phosphate (EC 2.7.1.35; PYRAMKIN-RXN)
   no enzyme is linked to this step in the database
   follows step 8
8. dioxygen + H2O + pyridoxamine 5'-phosphate => ammonium + hydrogen peroxide + pyridoxal 5'-phosphate (EC 1.4.3.5; PMPOXI-RXN)
   enzyme: pyridoxamine 5'-phosphate oxidase, encoded by 29908.T000168, 29742.T000021
   follows step 6
9. pyridoxal 5'-phosphate + H2O => pyridoxal + phosphate (EC 3.1.3.74; 3.1.3.74-RXN; location: periplasm (sensu Gram-negative Bacteria), cytosol)
   enzyme: pyridoxal phosphatase, encoded by 28650.T000002, 28650.T000003, 30076.T000093, 29747.T000009, 29767.T000008
   follows step 5, 3

Genes (11): 29908.T000168, 29742.T000021, 30089.T000021, 29634.T000090, 30476.T000001, 30099.T000112, 28650.T000002, 28650.T000003, 30076.T000093, 29747.T000009, 29767.T000008

Identifier: PWY-7204
Synonyms: vitamin B6 salvage (plants)
Pathway class: Vitamin B6 Biosynthesis
Evidence in the reference record: computational

Summary (from the reference record of this pathway):
Vitamin B6 is a group term for pyridoxal (PL), pyridoxine (PN), pyridoxamine (PM) and their 5'-phosphorylated derivatives pyridoxal 5'-phosphate (PLP), pyridoxine 5'-phosphate (PNP) and pyridoxamine 5'-phosphate (PMP) which are also referred to as vitamers. Plants, fungi and bacteria possess the biosynthetic capability to produce vitamin B6 via a de novo PLP biosynthesis [PMID 17822383] however auxotrophic organisms such as mammalians require the external uptake of the non-phosphorylated vitamers which are then being converted to PLP in the intracellular vitamin B6 salvage pathway [PMID 15483325]. Pyridoxal 5'-phosphate is considered the active form of vitamin B6 and is involved as essential cofactor in amino acid biosynthetic pathways [PMID 7840669] [PMID 11402193] [PMID 11344332] and a diversity of other enzymatic reactions [PMID 17512961] [PMID 19145213]. In plants, PLP is known as cofactor of various key enzymes which play a role in ethylene biosynthesis [PMID 10557240], chlorophyll and tetrapyrrole synthesis [PMID 12767809], de novo sphingolipid biosynthesis [PMID 11171191] and carbohydrate metabolism [PMID 6778873]. Moreover, vitamers have been shown to have antioxidant properties impeding the formation of reactive oxygen species (ROS) and are considered to be involved in stress response pathways [PMID 10687384] [PMID 17227548] [PMID 19903353] [PMID 19145213]. The vitamin B6 salvage pathway for plants is very similar to the bacterial variant (see pyridoxal 5'-phosphate salvage I). Three enzymes from plants catalyzing main reactions in the salvage pathway have been characterized so far. The non-phophorylated vitamers PL, PN, and PM are phosphorylated to PLP, PNP, and PMP through pyridoxal kinase(s). So far the phosphorylation of pyridoxal to pyridoxal 5'-phosphate has been demonstrated in wheat and Arabidopsis. Although not tested as substrates in these experiments it is expected that the pyridoxal kinase works likewise with pyridoxine and pyridoxamine [PMID 12244454] [PMID 15499907]. The reverse reactions catalyzed by phosphatases have been suggested based on homologues of microbial and animal genes that exist in plant genomes but no enzymes have been reported yet. The formed phosphorylated vitamers, i.e. pyridoxine 5'-phosphate and pyridoxamine 5'-phosphate are converted to pyridoxal 5'-phosphate by the catalytic action of pyridoxine/pyrimidine 5'-phosphate oxidases [PMID 17224143] [PMID 7138019]. In addition, a pyridoxal reductase from Arabidopsis has been purified that catalyzes the NADPH-dependent reduction of pyridoxal to pyridoxine [PMID 21533842]. Hence, it appears that plants, with the vitamin B6 salvage pathway, maintain pools of the various vitamers and possess the ability to generate and recycle non-phosphorylated and phosphorylated forms which upon demand generate the active vitamin B6 pyridoxal 5'-phosphate.
